Organism: Simkania negevensis Z. Proteins placed by automatic annotation (unreviewed entries).

Sub-pathway: 1,4-dihydroxy-2-naphthoate from chorismate
Step 1 of 7: isochorismate synthase (EC 5.4.4.2). Genes: menF (SNE_A14200, F8L8Z2)
  chorismate = isochorismate [RHEA:18985]
Step 2 of 7: 2-succinyl-5-enolpyruvyl-6-hydroxy-3-cyclohexene-1-carboxylic-acid synthase (EC 2.2.1.9). Genes: menD (SNE_A14210, F8L8Z3)
  isochorismate + 2-oxoglutarate + H(+) = 5-enolpyruvoyl-6-hydroxy-2-succinyl-cyclohex-3-ene-1-carboxylate + CO2 [RHEA:25593]
Step 6 of 7: 1,4-dihydroxy-2-naphthoyl-CoA synthase (EC 4.1.3.36). Genes: menB (SNE_A14250, F8L8Z6)
  2-succinylbenzoyl-CoA + H(+) = 1,4-dihydroxy-2-naphthoyl-CoA + H2O [RHEA:26562]

Pathway: 1,4-dihydroxy-2-naphthoate biosynthesis (quinol/quinone metabolism) in Simkania negevensis Z.
